MapMan bin: Phytohormone action > abscisic acid > conjugation and degradation > abscisic acid hydroxylase (CYP707A)
Species: Solanum lycopersicum
Database: MapMan bin assignment (MapMan store resource 539)
Identifier: 11.1.3.2
Parent bin: Phytohormone action > abscisic acid > conjugation and degradation

Genes assigned to this bin (4):
- CYP707A1 (abscisic acid 8'-hydroxylase CYP707A1)
- CYP707A2 (abscisic acid 8'-hydroxylase CYP707A2)
- LOC101266767 (abscisic acid 8'-hydroxylase 4)
- Solyc08g075320
